Organism: Brassica oleracea
Source: MapMan bin assignment (PLAZA 5.0)

Genes assigned to this bin (5):
BolC3t16800H, BolC5t34270H, BolC1t05283H, BolC3t12864H, BolC2t06241H

MapMan bin: Protein homeostasis > ubiquitin-proteasome system > ubiquitin-fold protein deconjugation > ubiquitin deconjugation > UBP deubiquitinase activities > deubiquitinase (UBP12-13)
Identifier: 19.2.3.1.1.5
Parent bin: Protein homeostasis > ubiquitin-proteasome system > ubiquitin-fold protein deconjugation > ubiquitin deconjugation > UBP deubiquitinase activities
